Organism: Hordeum vulgare
Source: MapMan bin assignment (PLAZA 5.0)

Genes assigned to this bin (75):
Horvu_MOREX_1H01G019600, Horvu_MOREX_1H01G023700, Horvu_MOREX_1H01G033700, Horvu_MOREX_1H01G077200, Horvu_MOREX_1H01G077300, Horvu_MOREX_1H01G171600, Horvu_MOREX_1H01G359600, Horvu_MOREX_1H01G407200, Horvu_MOREX_1H01G493300, Horvu_MOREX_1H01G493500, Horvu_MOREX_1H01G493600, Horvu_MOREX_1H01G493700, Horvu_MOREX_1H01G493800, Horvu_MOREX_1H01G577900, Horvu_MOREX_1H01G578700, Horvu_MOREX_1H01G578800, Horvu_MOREX_2H01G030100, Horvu_MOREX_2H01G049200, Horvu_MOREX_2H01G074900, Horvu_MOREX_2H01G174200, Horvu_MOREX_2H01G174500, Horvu_MOREX_2H01G567600, Horvu_MOREX_2H01G746100, Horvu_MOREX_3H01G040600, Horvu_MOREX_3H01G052100,
Horvu_MOREX_3H01G080000, Horvu_MOREX_3H01G151200, Horvu_MOREX_3H01G168100, Horvu_MOREX_3H01G390100, Horvu_MOREX_3H01G418800, Horvu_MOREX_3H01G498400, Horvu_MOREX_3H01G600400, Horvu_MOREX_3H01G627700, Horvu_MOREX_3H01G627800, Horvu_MOREX_3H01G628100, Horvu_MOREX_3H01G628200, Horvu_MOREX_3H01G628300, Horvu_MOREX_3H01G628500, Horvu_MOREX_3H01G635000, Horvu_MOREX_3H01G672600, Horvu_MOREX_4H01G007200, Horvu_MOREX_4H01G080300, Horvu_MOREX_4H01G080400, Horvu_MOREX_4H01G198500, Horvu_MOREX_4H01G441200, Horvu_MOREX_4H01G441500, Horvu_MOREX_4H01G510600, Horvu_MOREX_5H01G317600, Horvu_MOREX_5H01G318400, Horvu_MOREX_5H01G325200,
Horvu_MOREX_5H01G379600, Horvu_MOREX_5H01G578200, Horvu_MOREX_5H01G743000, Horvu_MOREX_6H01G022300, Horvu_MOREX_6H01G154500, Horvu_MOREX_6H01G442600, Horvu_MOREX_6H01G578300, Horvu_MOREX_7H01G004300, Horvu_MOREX_7H01G037200, Horvu_MOREX_7H01G037900, Horvu_MOREX_7H01G041100, Horvu_MOREX_7H01G059800, Horvu_MOREX_7H01G086600, Horvu_MOREX_7H01G086700, Horvu_MOREX_7H01G086800, Horvu_MOREX_7H01G227600, Horvu_MOREX_7H01G272400, Horvu_MOREX_7H01G272900, Horvu_MOREX_7H01G278700, Horvu_MOREX_7H01G711000, Horvu_MOREX_7H01G711200, Horvu_MOREX_7H01G711300, Horvu_MOREX_7H01G723800, Horvu_MOREX_Un01G011200, Horvu_MOREX_Un01G066300

MapMan bin: Enzyme classification > EC_2 transferases > EC_2.1 transferase transferring one-carbon group
Identifier: 50.2.1
Parent bin: Enzyme classification > EC_2 transferases
